# Glutathione metabolism - Dechloromonas denitrificans
KEGG pathway dden00480
Organism: Dechloromonas denitrificans (Prokaryotes > Bacteria > Betaproteobacteria > Dechloromonas)
The steps and any description are KEGG's general ones. This genome's genes are matched to them by orthology.
Class: Metabolism > Metabolism of other amino acids

[Glutathione biosynthesis, glutamate => glutathione (module M00118, complete in this genome)]
(1) L-Glutamate => gamma-L-Glutamyl-L-cysteine. ATP + L-Glutamate + L-Cysteine <=> ADP + Orthophosphate + gamma-L-Glutamyl-L-cysteine (R00894, EC 6.3.2.2). Catalysed by glutamate---cysteine ligase: gshA (KI615_00095); glutamate---cysteine ligase / carboxylate-amine ligase: KI615_08840.
(2) gamma-L-Glutamyl-L-cysteine => Glutathione. ATP + gamma-L-Glutamyl-L-cysteine + Glycine <=> ADP + Orthophosphate + Glutathione (R00497, EC 6.3.2.3). Catalysed by glutathione synthase: gshB (KI615_00090).

[Further reactions]
Glutathione => Glutathione disulfide. Hydrogen peroxide + 2 Glutathione <=> Glutathione disulfide + 2 H2O (R00274, EC 1.11.1.9). Catalysed by glutathione peroxidase: KI615_14290, KI615_19010.
Cys-Gly => Glycine + L-Cysteine. Cys-Gly + H2O <=> L-Cysteine + Glycine (R00899, EC 3.4.11.1, 3.4.11.2, 3.4.13.-). Catalysed by leucyl aminopeptidase: KI615_15670; aminopeptidase N: pepN (KI615_19425); dipeptidase D: KI615_14550.
RX + Glutathione => R-S-Glutathione. RX + Glutathione <=> Halide + R-S-Glutathione (R03522, EC 2.5.1.18). Catalysed by glutathione S-transferase: KI615_10465, KI615_14250.
R-S-Cysteinylglycine => S-Substituted L-cysteine + Glycine. R-S-Cysteinylglycine + H2O <=> S-Substituted L-cysteine + Glycine (R04951, EC 3.4.11.1, 3.4.11.2, 3.4.13.-). Catalysed by leucyl aminopeptidase: KI615_15670; aminopeptidase N: pepN; dipeptidase D: KI615_14550.
NADP+ => NADPH. Isocitrate + NADP+ <=> 2-Oxoglutarate + CO2 + NADPH + H+ (R00267, EC 1.1.1.42). Catalysed by isocitrate dehydrogenase: icd (KI615_15860), KI615_18890.
NADP+ => NADPH. 6-Phospho-D-gluconate + NADP+ <=> D-Ribulose 5-phosphate + CO2 + NADPH + H+ (R01528, EC 1.1.1.44). Catalysed by 6-phosphogluconate dehydrogenase: gnd (KI615_08345).
NADP+ => NADPH. beta-D-Glucose 6-phosphate + NADP+ <=> D-Glucono-1,5-lactone 6-phosphate + NADPH + H+ (R02736, EC 1.1.1.363, 1.1.1.49). Catalysed by glucose-6-phosphate 1-dehydrogenase: KI615_08340.
Putrescine => Spermidine. S-Adenosylmethioninamine + Putrescine <=> 5'-Methylthioadenosine + Spermidine (R01920, EC 2.5.1.16). Catalysed by spermidine synthase: KI615_02890, KI615_14540, KI615_17740.
Cadaverine => Aminopropylcadaverine. S-Adenosylmethioninamine + Cadaverine <=> 5'-Methylthioadenosine + Aminopropylcadaverine (R08359, EC 2.5.1.16). Catalysed by spermidine synthase: KI615_02890, KI615_14540, KI615_17740.

[Modules complete in this genome]
Glutathione biosynthesis, glutamate => glutathione (M00118)
